# Chromatin organisation > chromatin structure > DNA bending > architectural protein (HMG-B)

Organism: Davidia involucrata
Source: MapMan bin assignment (PLAZA 5.0)

Genes assigned to this bin (19):
Dinv02932, Dinv03680, Dinv08164, Dinv12686, Dinv17654, Dinv17983, Dinv19195, Dinv19644, Dinv23097, Dinv27237, Dinv30718, Dinv31906, Dinv31958, Dinv32274, Dinv38233, Dinv38854, Dinv39562, Dinv40188, Dinv40915

Identifier: 12.1.3.1
Parent bin: Chromatin organisation > chromatin structure > DNA bending
